# Txn
Organism: Mus musculus (translated from human by orthology)
Identifier: P10639
Protein name: Thioredoxin

Regulation collected from pathway and interaction resources:
Map3k5 (Mitogen-activated protein kinase kinase kinase 5) acts on Txn [BioGRID, HINT, HPRD, InnateDB, IntAct, Lit-BM-17, NetPath, PhosphoPoint; PMID 15696199, 30186746, 34837535, 12089063, 12244106, 17724081, 19805025, 19880523, 21771788, 22095282, 9564042, 12077134, 10843682, 11689443, 17331951, 19018770, 20385180, 23291592, 25098452]
Apex1 (DNA repair nuclease/redox regulator APEX1) activates Txn [DIP, HINT, HPRD, SPIKE; PMID 8736558, 10585464, 11118054, 9108029, 18586825]
Nfe2l2 (Nuclear factor erythroid 2-related factor 2) acts on Txn [ACSN, SPIKE; PMID 11279008, 17512463, 15728556]
Gabpa (GA-binding protein alpha chain) activates Txn [SPIKE; PMID 19114066]
Nox1 (NADPH oxidase 1) acts on Txn [NRF2ome; PMID 20347035]
Prkca acts on Txn [PhosphoSite, iPTMnet, phosphoELM; PMID 20619274]
Signalling regulators without a cited paper, each inhibits Txn: Elane [Wang]
Signalling regulators without a cited paper, each activates Txn: Ifng, Mark2, Ptk2, Ptk2b, Tnf, Tnfrsf1a, Tradd, Yes1 [Wang]; Traf2 [HuRI, Wang]
Nfe2l2 (Nuclear factor erythroid 2-related factor 2) induces transcription of Txn [DoRothEA-A, ExTRI, GEREDB, GOA, JASPAR, KEGG, PAZAR, SIGNOR, DoRothEA confidence A; PMID 11279008, 12660821, 15521073, 15728556, 18629308, 22492997, 23413426]
Foxo3 (Forkhead box protein O3) induces transcription of Txn [ExTRI, NTNU.Curated; PMID 19592618, 20398632]
Myc (Myc proto-oncogene protein) induces transcription of Txn [DoRothEA-A, GEREDB, HTRI, HTRIdb, RegNetwork, TRED, DoRothEA confidence A; PMID 12695333, 16099847]
Ppara (Peroxisome proliferator-activated receptor alpha) induces transcription of Txn [ExTRI, GEREDB, NTNU.Curated; PMID 16492688, 18848838]
Foxp3 (Forkhead box protein P3) regulates transcription of Txn [HTRIdb; PMID 20554955]
Hsf2 (Heat shock factor protein 2) induces transcription of Txn [ExTRI, TRRUST, DoRothEA confidence D; PMID 9374530]
Jun (Transcription factor Jun) induces transcription of Txn [RegNetwork, TRED, TRRUST, DoRothEA confidence A; PMID 12414792]
Park7 (Parkinson disease protein 7 homolog) induces transcription of Txn [GOA; PMID 22492997]
Ppard (Peroxisome proliferator-activated receptor delta) induces transcription of Txn [GEREDB, SIGNOR, TRRUST, DoRothEA confidence D; PMID 18048767]
Phosphorylation at Thr76 by Melk [PhosphoSite]
Phosphorylation at Thr102 by Prkca [PhosphoSite, phosphoELM]
Binding partners, no direction known: Aifm1 [BioGRID, HINT; PMID 26119781, 29568061, 33961781]; Cntn2 [Cui2007, Wang]; Col1a1 [HPRD, Lit-BM-17; PMID 12099690]; Cops5 [BioGRID, HPRD, IntAct, Lit-BM-17, SPIKE; PMID 28270496, 15480426, 21145461, 17145710]; Egfr [HINT, IntAct, Lit-BM-17, SPIKE; PMID 15657067, 20029029, 24658140, 31980649, 17145710]; Fst [HINT, HuRI; PMID 12099690]; Gapdh [HINT, IntAct, SPIKE; PMID 17353931, 32814053, 17145710]; Gapdh [HINT, IntAct, SPIKE; PMID 17353931, 32814053, 17145710]; Gapdhrt2 [HINT, IntAct, SPIKE; PMID 17353931, 32814053, 17145710]; Hebp1 [KEGG]; Klf2 [KEGG]; Myd88 [InnateDB, IntAct, Lit-BM-17; PMID 21988832]; Prdx1 [BioGRID, Lit-BM-17, SPIKE; PMID 33338048, 10843682, 17557078]; Tp53 [BioGRID, HINT; PMID 19681600, 15824742]; Txnip [BioGRID, HINT, HPRD, HuRI, InnateDB, IntAct, KEGG, Lit-BM-17, NetPath; PMID 10814541, 16766796, 19605364, 21636804, 23519408, 24198286, 34085839, 34941434, 10419473, 16269462, 20023662, 23880345, 24389582, 32296183, 17603038, 19018770, 21705327]